# Phosphotransferase system (PTS) - Leuconostoc citreum
KEGG pathway lci02060
Organism: Leuconostoc citreum (Prokaryotes > Bacteria > Bacilli > Leuconostoc)
Genes are placed on KEGG's reference pathway by orthology. The organism may not use every step.
Class: Environmental Information Processing > Membrane transport

Interactions and regulation (reference wiring, genes placed by orthology)
Key: -> activation, -| inhibition, => induced expression, =| repressed expression, --- binding, -+- dissociation, ..> indirect effect, -/- lost interaction, ... state change.
ptsI -> ptsH (phosphorylation)
ptsH -> scrA; LCK_00128 [bglF]/LCK_00963 [bglF]/LCK_01411 [bglF]; the complex of ptcC1/ptcC2/LCK_01240 [celB] + pts23B/LCK_00796 [celA] + LCK_00539 [celC]; the complex of manN + manM + LCK_01444 [manX]; LCK_00733 [agaF] (phosphorylation)
The complex of manN + manM + LCK_01444 [manX] is linked to D-Mannose 6-phosphate (relation type not given)
LCK_00128 [bglF]/LCK_00963 [bglF]/LCK_01411 [bglF] is linked to Arbutin 6-phosphate/Salicin 6-phosphate (relation type not given)
scrA is linked to Sucrose 6-phosphate (relation type not given)
LCK_00733 [agaF] is linked to D-Galactosamine 6-phosphate (relation type not given)
LCK_00733 [agaF] is linked to N-Acetyl-D-galactosamine 6-phosphate (relation type not given)
The complex of ptcC1/ptcC2/LCK_01240 [celB] + pts23B/LCK_00796 [celA] + LCK_00539 [celC] is linked to N,N'-Diacetylchitobiose 6'-phosphate/6-Phospho-beta-D-glucosyl-(1,4)-D-glucose (relation type not given)
ptsH -> LCK_01218 [fruA] (phosphorylation)
D-Mannose is linked to the complex of manN + manM + LCK_01444 [manX] (relation type not given)
fruB is linked to beta-D-Fructose 1,6-bisphosphate (relation type not given)
Sucrose is linked to scrA (relation type not given)
Arbutin/Salicin is linked to LCK_00128 [bglF]/LCK_00963 [bglF]/LCK_01411 [bglF] (relation type not given)
N-Acetyl-D-galactosamine is linked to LCK_00733 [agaF] (relation type not given)
D-Galactosamine is linked to LCK_00733 [agaF] (relation type not given)
Cellobiose/Chitobiose is linked to the complex of ptcC1/ptcC2/LCK_01240 [celB] + pts23B/LCK_00796 [celA] + LCK_00539 [celC] (relation type not given)

Genes
ptsI (LCK_01463): Phosphoenolpyruvate-protein kinase [K08483; EC 2.7.3.9]
ptsH (LCK_01464): HPr protein [K02784]
scrA (LCK_01121): Phosphotransferase system IIC component, glucose/maltose/N-acetylglucosamine-specific [K02810; EC 2.7.1.211]
LCK_00128: Phosphotransferase system IIC component, glucose/maltose/N-acetylglucosamine-specific [K02757; EC 2.7.1.-]
LCK_00963: Sugar-specific permease, EIIA 1 domain:PTS system, beta-glucoside-specific IIABC component [K02757; EC 2.7.1.-]
LCK_01411: Phosphotransferase system IIC component, glucose/maltose/N-acetylglucosamine-specific [K02757; EC 2.7.1.-]
LCK_00539: Cellobiose PTS, EIIA [K02759; EC 2.7.1.196, 2.7.1.205]
pts23B (LCK_00538): Cellobiose PTS, EIIB [K02760; EC 2.7.1.196, 2.7.1.205]
LCK_00796: Putative cellobiose-specific phosphotransferase system, enzyme IIB [K02760; EC 2.7.1.196, 2.7.1.205]
ptcC1 (LCK_00795): Phosphotransferase system cellobiose-specific component IIC [K02761]
ptcC2 (LCK_00933): Cellobiose-specific PTS system IIC component [K02761]
LCK_01240: Phosphotransferase system cellobiose-specific component IIC [K02761]
LCK_01444: Phosphotransferase system, mannose/fructose/N-acetylgalactosamine-specific component IIB [K02794; EC 2.7.1.191]
manM (LCK_01443): Phosphotransferase system, mannose/fructose/N-acetylgalactosamine-specific component IIC [K02795]
manN (LCK_01442): Phosphotransferase system, mannose/fructose/N-acetylgalactosamine-specific component IID [K02796]
LCK_00733: Phosphotransferase system, mannose/fructose-specific component IIA [K02744; EC 2.7.1.-]
LCK_01218: PTS system, fructose-specific IIABC component [K02770; EC 2.7.1.202]
fruB (LCK_01219): Fructose 1-phosphate kinase [K00882; EC 2.7.1.56]
LCK_00735: Phosphotransferase system, mannose/fructose/N-acetylgalactosamine-specific component IIC
